# Eucgr.D02105 targets

Organism: Eucalyptus grandis
Source: PlantRegMap
Method: promoter scan with the factor's binding motif, no further support

Genes with the motif in their promoter (449):
Eucgr.K01644, Eucgr.G02054, Eucgr.C00366, Eucgr.J00057, Eucgr.C04401, Eucgr.J01228, Eucgr.A01494, Eucgr.C00440, Eucgr.A02286, Eucgr.I01280, Eucgr.C04329, Eucgr.G01539, Eucgr.K03479, Eucgr.C00216, Eucgr.E01981, Eucgr.J02120, Eucgr.A01007, Eucgr.H03082, Eucgr.B03546, Eucgr.K03439, Eucgr.G00741, Eucgr.F02015, Eucgr.J00059, Eucgr.L00573, Eucgr.B03948,
Eucgr.C00686, Eucgr.A02219, Eucgr.F03800, Eucgr.F01893, Eucgr.C03407, Eucgr.H03099, Eucgr.D00876, Eucgr.I01903, Eucgr.J01025, Eucgr.F01631, Eucgr.K00659, Eucgr.F02520, Eucgr.I02552, Eucgr.I00505, Eucgr.J02410, Eucgr.H03960, Eucgr.E01056, Eucgr.C01317, Eucgr.C00017, Eucgr.A00334, Eucgr.I00329, Eucgr.H02960, Eucgr.E00345, Eucgr.E04284, Eucgr.C03454,
Eucgr.B02359, Eucgr.C00486, Eucgr.C00244, Eucgr.L02606, Eucgr.E00032, Eucgr.F02406, Eucgr.J02670, Eucgr.B02325, Eucgr.B00091, Eucgr.C00742, Eucgr.B01009, Eucgr.E01830, Eucgr.C04277, Eucgr.L01803, Eucgr.A01853, Eucgr.J01971, Eucgr.F02466, Eucgr.E02875, Eucgr.G03150, Eucgr.E02109, Eucgr.J02467, Eucgr.F04182, Eucgr.K00336, Eucgr.F00037, Eucgr.E01943,
Eucgr.J02325, Eucgr.I01798, Eucgr.F02206, Eucgr.E00781, Eucgr.F03161, Eucgr.F00590, Eucgr.J01169, Eucgr.H02008, Eucgr.G02644, Eucgr.B00189, Eucgr.I01201, Eucgr.H04106, Eucgr.B01770, Eucgr.K02947, Eucgr.L00621, Eucgr.K02156, Eucgr.C00379, Eucgr.B02915, Eucgr.B03882, Eucgr.G00281, Eucgr.E01113, Eucgr.C04420, Eucgr.G02646, Eucgr.G03037, Eucgr.F00755,
Eucgr.J00614, Eucgr.F00793, Eucgr.H00895, Eucgr.B03880, Eucgr.G01858, Eucgr.E00042, Eucgr.J01754, Eucgr.K03603, Eucgr.A00616, Eucgr.A01584, Eucgr.L02178, Eucgr.C02699, Eucgr.G02083, Eucgr.B01626, Eucgr.B01217, Eucgr.J00029, Eucgr.C01576, Eucgr.A02018, Eucgr.F02375, Eucgr.H00418, Eucgr.J02773, Eucgr.B01797, Eucgr.I02682, Eucgr.F03788, Eucgr.J01177,
Eucgr.B01294, Eucgr.H00037, Eucgr.F02173, Eucgr.B00324, Eucgr.G01527, Eucgr.C00600, Eucgr.F02488, Eucgr.I00362, Eucgr.D01759, Eucgr.H00053, Eucgr.C00697, Eucgr.K01758, Eucgr.B01041, Eucgr.E01780, Eucgr.B02609, Eucgr.C02862, Eucgr.H04069, Eucgr.A00479, Eucgr.J02842, Eucgr.I00008, Eucgr.K02593, Eucgr.H01524, Eucgr.G01893, Eucgr.E01228, Eucgr.B04024,
Eucgr.B01830, Eucgr.K01213, Eucgr.G01671, Eucgr.H03597, Eucgr.B01292, Eucgr.E02654, Eucgr.I01291, Eucgr.F00066, Eucgr.K01737, Eucgr.K00541, Eucgr.L03225, Eucgr.D01492, Eucgr.G00715, Eucgr.C02925, Eucgr.D02261, Eucgr.B01185, Eucgr.F02485, Eucgr.A01276, Eucgr.E03620, Eucgr.C00363, Eucgr.B01164, Eucgr.G02050, Eucgr.I01085, Eucgr.J02412, Eucgr.K03212,
Eucgr.K01703, Eucgr.I01198, Eucgr.K00380, Eucgr.I01831, Eucgr.L00660, Eucgr.J00540, Eucgr.B00844, Eucgr.D02035, Eucgr.F03131, Eucgr.C00436, Eucgr.C01042, Eucgr.F00098, Eucgr.B00196, Eucgr.B02197, Eucgr.C00628, Eucgr.K02276, Eucgr.F03071, Eucgr.G02645, Eucgr.G02704, Eucgr.F01021, Eucgr.L02839, Eucgr.C04338, Eucgr.H04109, Eucgr.K02055, Eucgr.F00923,
Eucgr.E02224, Eucgr.G01043, Eucgr.B02225, Eucgr.C00863, Eucgr.F03488, Eucgr.K01601, Eucgr.J00520, Eucgr.B02501, Eucgr.L00618, Eucgr.A02106, Eucgr.A00867, Eucgr.D02475, Eucgr.F01010, Eucgr.J02797, Eucgr.G02212, Eucgr.K00658, Eucgr.J01168, Eucgr.C01095, Eucgr.H01993, Eucgr.G01892, Eucgr.C04047, Eucgr.H00687, Eucgr.E00645, Eucgr.B03204, Eucgr.E03908,
Eucgr.K00294, Eucgr.C02094, Eucgr.I01170, Eucgr.G01790, Eucgr.L03126, Eucgr.A02342, Eucgr.D01582, Eucgr.K03117, Eucgr.D02237, Eucgr.G02860, Eucgr.J02599, Eucgr.L02388, Eucgr.K01724, Eucgr.J01492, Eucgr.C01651, Eucgr.H03517, Eucgr.H02454, Eucgr.D01791, Eucgr.C00680, Eucgr.E02606, Eucgr.C00954, Eucgr.J01469, Eucgr.A01926, Eucgr.K02187, Eucgr.H02565,
Eucgr.A01881, Eucgr.E02752, Eucgr.D00341, Eucgr.E03570, Eucgr.A00910, Eucgr.G00309, Eucgr.L00332, Eucgr.L00393, Eucgr.L02102, Eucgr.L01646, Eucgr.G03091, Eucgr.C02736, Eucgr.B02538, Eucgr.B03180, Eucgr.B00055, Eucgr.A01622, Eucgr.H04732, Eucgr.A02693, Eucgr.C01578, Eucgr.H03590, Eucgr.F04287, Eucgr.A00018, Eucgr.J00881, Eucgr.B01024, Eucgr.K03521,
Eucgr.J02045, Eucgr.G00971, Eucgr.I01635, Eucgr.G02293, Eucgr.E03621, Eucgr.K03430, Eucgr.K02059, Eucgr.I01185, Eucgr.B04009, Eucgr.F03979, Eucgr.B00101, Eucgr.C04400, Eucgr.H04389, Eucgr.J00541, Eucgr.I02035, Eucgr.D02625, Eucgr.L01508, Eucgr.F03554, Eucgr.I02692, Eucgr.F02776, Eucgr.K00585, Eucgr.A00092, Eucgr.J02307, Eucgr.F03271, Eucgr.E03164,
Eucgr.A02681, Eucgr.B01581, Eucgr.A01171, Eucgr.J02474, Eucgr.B00257, Eucgr.J01795, Eucgr.A02298, Eucgr.C04365, Eucgr.F02975, Eucgr.I01942, Eucgr.I01634, Eucgr.G03360, Eucgr.C00687, Eucgr.E01947, Eucgr.F03270, Eucgr.L02882, Eucgr.A02196, Eucgr.B01307, Eucgr.J01625, Eucgr.D00275, Eucgr.B03633, Eucgr.K00814, Eucgr.J01431, Eucgr.H01694, Eucgr.H03605,
Eucgr.A02789, Eucgr.A01913, Eucgr.H00798, Eucgr.B03222, Eucgr.C00766, Eucgr.J00356, Eucgr.C03362, Eucgr.C03700, Eucgr.E02341, Eucgr.L01753, Eucgr.D02644, Eucgr.E03363, Eucgr.F04152, Eucgr.H04476, Eucgr.L03241, Eucgr.L02370, Eucgr.B01304, Eucgr.L00641, Eucgr.A02702, Eucgr.B02119, Eucgr.H03002, Eucgr.E02043, Eucgr.E01742, Eucgr.A00441, Eucgr.L00699,
Eucgr.A01431, Eucgr.F04081, Eucgr.I02543, Eucgr.G01649, Eucgr.B01798, Eucgr.H01878, Eucgr.I00181, Eucgr.C04371, Eucgr.K01781, Eucgr.F04488, Eucgr.E02818, Eucgr.A01659, Eucgr.F01138, Eucgr.J01745, Eucgr.G02754, Eucgr.E00537, Eucgr.C03691, Eucgr.C03757, Eucgr.F02334, Eucgr.I00248, Eucgr.J01392, Eucgr.L01361, Eucgr.D00754, Eucgr.F02774, Eucgr.E01875,
Eucgr.B01416, Eucgr.F03804, Eucgr.D01205, Eucgr.A00019, Eucgr.H01910, Eucgr.F02177, Eucgr.G02881, Eucgr.A00508, Eucgr.J01310, Eucgr.K01793, Eucgr.D00590, Eucgr.H00585, Eucgr.F00295, Eucgr.E01525, Eucgr.D00759, Eucgr.G00556, Eucgr.E03552, Eucgr.J02158, Eucgr.L02404, Eucgr.A02257, Eucgr.H03594, Eucgr.B02765, Eucgr.F02551, Eucgr.E02078, Eucgr.G02767,
Eucgr.G01197, Eucgr.J01094, Eucgr.J00466, Eucgr.J01753, Eucgr.D01958, Eucgr.K01363, Eucgr.J00585, Eucgr.A00838, Eucgr.H01205, Eucgr.C00883, Eucgr.D01288, Eucgr.A00967, Eucgr.G03224, Eucgr.L03258, Eucgr.E01828, Eucgr.C00554, Eucgr.B02124, Eucgr.F03249, Eucgr.F01587, Eucgr.J02492, Eucgr.H01877, Eucgr.J00592, Eucgr.B03456, Eucgr.K03249, Eucgr.F01962,
Eucgr.L03509, Eucgr.H04213, Eucgr.G02406, Eucgr.I00591, Eucgr.F02566, Eucgr.B01162, Eucgr.J02447, Eucgr.E02234, Eucgr.A02608, Eucgr.B02269, Eucgr.J02171, Eucgr.H03567, Eucgr.B01070, Eucgr.G03013, Eucgr.F03729, Eucgr.B03767, Eucgr.D00954, Eucgr.E01958, Eucgr.F00914, Eucgr.H02783, Eucgr.K02037, Eucgr.B02250, Eucgr.J00058, Eucgr.K02795
